One subsystem of Gut microbiome atlas model msp_0826, a genome-scale metabolic model of unclassified Anaeroplasmataceae (metagenomic species pangenome msp_0826): 12 reactions.
The model file names no subsystems; reactions are grouped by the subsystem or pathway that their identifiers have in BiGG, VMH, KEGG or MetaCyc, so a group may be only a fragment of its pathway.

- ATP + NAD -> NADP + ADP in the cytosol. ATP:NAD+ 2'-phosphotransferase (EC 2.7.1.23), no gene assigned.
- ATP + Nicotinamide ribonucleotide <-> NAD + PPi in the cytosol. ATP:nicotinamide-nucleotide adenylyltransferase (EC 2.7.7.1, 2.7.7.18), no gene assigned.
- H2O + Nicotinamide ribonucleotide -> NH3 + Nicotinate ribonucleotide in the cytosol. Nicotinamide-D-ribonucleotide amidohydrolase (EC 3.5.1.42), no gene assigned.
- PPi + Nicotinate ribonucleotide <-> H+ + PRPP + Niacin in the cytosol. Nicotinate D-ribonucleotide:pyrophosphate phosphoribosyltransferase (EC 2.4.2.11), no gene assigned.
- Phosphate + Nicotinate D-ribonucleoside <-> Niacin + Ribose 1-phosphate in the cytosol. Nicotinate D-ribonucleoside:orthophosphate ribosyltransferase (EC 2.4.2.1), no gene assigned.
- Phosphate + N-Ribosylnicotinamide <-> Nicotinamide + Ribose 1-phosphate in the cytosol. N-Ribosylnicotinamide:orthophosphate ribosyltransferase (EC 2.4.2.1), no gene assigned.
- H2O + Nicotinamide -> NH3 + Niacin in the cytosol. Nicotinamide amidohydrolase (EC 3.5.1.19), no gene assigned.
- ATP + Nicotinate ribonucleotide <-> PPi + Deamido-NAD in the cytosol. ATP:nicotinamide-nucleotide adenylyltransferase (EC 2.7.7.1, 2.7.7.18), no gene assigned.
- ATP + NH3 + Deamido-NAD -> NAD + PPi + AMP in the cytosol. Deamino-NAD+:ammonia ligase (AMP-forming) (EC 6.3.1.5), no gene assigned.
- H2O + ATP + L-Glutamine + Deamido-NAD -> NAD + PPi + AMP + L-Glutamate in the cytosol. Deamido-NAD+:L-glutamine amido-ligase (AMP-forming) (EC 6.3.5.1), no gene assigned.
- H2O + Nicotinate ribonucleotide -> Phosphate + H+ + Nicotinate D-ribonucleoside in the cytosol. Nicotinate D-ribonucleotide phosphohydrolase (EC 3.1.3.5), no gene assigned.
- H2O + Nicotinamide ribonucleotide -> Phosphate + H+ + N-Ribosylnicotinamide in the cytosol. Nicotinamide ribonucleotide phosphohydrolase (EC 3.1.3.5), no gene assigned.

Subsystem: Nicotinate and nicotinamide metabolism